Ribosome - Streptomyces longhuiensis
KEGG pathway slon03010
Organism: Streptomyces longhuiensis (Prokaryotes > Bacteria > Actinomycetota > Streptomyces)
The steps and any description are KEGG's general ones. This genome's genes are matched to them by orthology.
Class: Genetic Information Processing > Translation

## Genes
  rplA (LGI35_26310): large subunit ribosomal protein L1 [K02863]
  rplJ (LGI35_26325): large subunit ribosomal protein L10 [K02864]
  rplK (LGI35_26305): large subunit ribosomal protein L11 [K02867]
  rplN (LGI35_26460): large subunit ribosomal protein L14 [K02874]
  rplO (LGI35_26505): large subunit ribosomal protein L15 [K02876]
  rplP (LGI35_26445): large subunit ribosomal protein L16 [K02878]
  rplQ (LGI35_26550): large subunit ribosomal protein L17 [K02879]
  rplR (LGI35_26490): large subunit ribosomal protein L18 [K02881]
  rplT (LGI35_11155): large subunit ribosomal protein L20 [K02887]
  rplU (LGI35_16925): large subunit ribosomal protein L21 [K02888]
  rplV (LGI35_26435): large subunit ribosomal protein L22 [K02890]
  rplW (LGI35_26420): large subunit ribosomal protein L23 [K02892]
  rplX (LGI35_26465): large subunit ribosomal protein L24 [K02895]
  rpmA (LGI35_16920): large subunit ribosomal protein L27 [K02899]
  rpmB (LGI35_24945): large subunit ribosomal protein L28 [K02902]
  rpmB (LGI35_30570): large subunit ribosomal protein L28 [K02902]
  rpmC (LGI35_26450): large subunit ribosomal protein L29 [K02904]
  rplC (LGI35_26410): large subunit ribosomal protein L3 [K02906]
  rpmD (LGI35_26500): large subunit ribosomal protein L30 [K02907]
  rpmF (LGI35_30605): large subunit ribosomal protein L32 [K02911]
  rpmG (LGI35_24950): large subunit ribosomal protein L33 [K02913]
  rpmG (LGI35_26230): large subunit ribosomal protein L33 [K02913]
  rpmH (LGI35_23240): large subunit ribosomal protein L34 [K02914]
  rpmI (LGI35_11160): large subunit ribosomal protein L35 [K02916]
  rpmJ (LGI35_26530): large subunit ribosomal protein L36 [K02919]
  rplD (LGI35_26415): large subunit ribosomal protein L4 [K02926]
  rplE (LGI35_26470): large subunit ribosomal protein L5 [K02931]
  rplL (LGI35_26330): large subunit ribosomal protein L7/L12 [K02935]
  rplI (LGI35_23095): large subunit ribosomal protein L9 [K02939]
  rpsA (LGI35_13680): small subunit ribosomal protein S1 [K02945]
  rpsK (LGI35_26540): small subunit ribosomal protein S11 [K02948]
  rpsL (LGI35_26375): small subunit ribosomal protein S12 [K02950]
  rpsM (LGI35_26535): small subunit ribosomal protein S13 [K02952]
  rpsO (LGI35_31330): small subunit ribosomal protein S15 [K02956]
  rpsP (LGI35_30755): small subunit ribosomal protein S16 [K02959]
  rpsQ (LGI35_26455): small subunit ribosomal protein S17 [K02961]
  rpsR (LGI35_23100): small subunit ribosomal protein S18 [K02963]
  rpsS (LGI35_26430): small subunit ribosomal protein S19 [K02965]
  rpsB (LGI35_30840): small subunit ribosomal protein S2 [K02967]
  rpsC (LGI35_26440): small subunit ribosomal protein S3 [K02982]
  rpsD (LGI35_10660): small subunit ribosomal protein S4 [K02986]
  rpsE (LGI35_26495): small subunit ribosomal protein S5 [K02988]
  rpsF (LGI35_23110): small subunit ribosomal protein S6 [K02990]
  rpsG (LGI35_26380): small subunit ribosomal protein S7 [K02992]
  rpsH (LGI35_26480): small subunit ribosomal protein S8 [K02994]
  rpsI (LGI35_26570): small subunit ribosomal protein S9 [K02996]
